# Starch and sucrose metabolism - Flavobacterium agricola
KEGG pathway fag00500
Organism: Flavobacterium agricola (Prokaryotes > Bacteria > Bacteroidota > Flavobacterium)
Derived from the reference map by orthology, which does not show that the pathway is active here.
Only part of this genome's gene assignments is listed here.
Class: Metabolism > Carbohydrate metabolism

## Reactions
  ADP-glucose => Amylose. ADP-glucose + Amylose <=> ADP + Amylose (R02421, EC 2.4.1.21). Catalysed by starch synthase: K5I29_11985.
  D-Glucose 1-phosphate <=> D-Glucose 6-phosphate (R08639, EC 5.4.2.2). Catalysed by phosphoglucomutase: K5I29_01165.
  D-Glucose 6-phosphate <=> D-Fructose 6-phosphate (R00771, EC 5.3.1.9). Catalysed by glucose-6-phosphate isomerase: pgi (K5I29_11815).
